ORGLA07G0171300 targets (part 4 of 6)
Oryza glaberrima, PlantRegMap

Genes with the motif in their promoter, continued:
ORGLA04G0121900, EPlOGLG00000032516, ORGLA11G0034800, ORGLA02G0200400, EPlOGLG00000018813, ORGLA02G0258300, EPlOGLG00000032500, EPlOGLG00000032744, EPlOGLG00000002524, ORGLA08G0029700, ORGLA02G0013100, ORGLA01G0360300, EPlOGLG00000009688, ORGLA09G0050900, ORGLA02G0167200, EPlOGLG00000037343, ORGLA10G0023900, ORGLA03G0279300, EPlOGLG00000013339, EPlOGLG00000019372, ORGLA10G0093000, EPlOGLG00000020210, ORGLA06G0197000, ORGLA02G0330100, ORGLA05G0013500,
EPlOGLG00000018274, ORGLA02G0023000, ORGLA06G0180100, ORGLA06G0214200, ORGLA10G0116000, EPlOGLG00000032544, ORGLA01G0159500, ORGLA07G0253700, ORGLA06G0183700, ORGLA03G0146500, EPlOGLG00000002644, ORGLA02G0328600, ORGLA08G0140700, ORGLA06G0012900, ORGLA05G0159300, ORGLA01G0214800, ORGLA09G0152000, ORGLA11G0209900, ORGLA08G0174300, ORGLA03G0291600, ORGLA06G0234900, ORGLA02G0269200, EPlOGLG00000018710, ORGLA08G0014400, ORGLA03G0006000,
ORGLA06G0225300, ORGLA01G0221300, ORGLA12G0155300, ORGLA06G0169500, ORGLA02G0264300, EPlOGLG00000036294, ORGLA01G0219100, ORGLA03G0415600, ORGLA10G0090200, ORGLA01G0204900, ORGLA04G0134700, EPlOGLG00000006614, ORGLA01G0224800, EPlOGLG00000033310, EPlOGLG00000002521, ORGLA09G0155600, ORGLA11G0126400, ORGLA12G0028800, ORGLA03G0052900, ORGLA07G0123800, ORGLA01G0065700, ORGLA05G0127600, ORGLA03G0249400, ORGLA04G0027400, EPlOGLG00000012894,
EPlOGLG00000032049, ORGLA06G0175100, ORGLA05G0213700, ORGLA02G0202800, ORGLA06G0135700, ORGLA11G0171400, EPlOGLG00000040334, ORGLA05G0082100, ORGLA01G0311900, EPlOGLG00000039592, ORGLA04G0212100, ORGLA06G0117600, ORGLA07G0091500, ORGLA02G0007700, ORGLA03G0337700, ORGLA02G0125500, ORGLA08G0172300, ORGLA05G0120200, ORGLA01G0244800, ORGLA04G0175800, EPlOGLG00000029700, EPlOGLG00000039204, ORGLA11G0062200, ORGLA09G0070200, ORGLA06G0157800,
ORGLA01G0153400, ORGLA01G0407400, ORGLA03G0200000, EPlOGLG00000019944, ORGLA02G0179900, ORGLA06G0132400, EPlOGLG00000032698, ORGLA12G0050200, ORGLA01G0030600, ORGLA03G0363800, ORGLA10G0038400, EPlOGLG00000033886, EPlOGLG00000032431, ORGLA03G0393600, ORGLA09G0166000, ORGLA03G0387700, EPlOGLG00000013002, ORGLA07G0243200, ORGLA11G0066500, ORGLA09G0103700, ORGLA02G0172500, ORGLA07G0209500, EPlOGLG00000011145, ORGLA03G0116300, ORGLA06G0120200,
ORGLA06G0168400, ORGLA02G0036800, ORGLA04G0239000, ORGLA08G0022100, ORGLA03G0324800, ORGLA05G0197000, ORGLA02G0119400, ORGLA07G0110400, ORGLA05G0222900, ORGLA03G0279900, EPlOGLG00000004126, ORGLA02G0005300, ORGLA08G0163400, ORGLA01G0200000, ORGLA02G0324900, ORGLA02G0317200, ORGLA12G0203900, ORGLA09G0052700, EPlOGLG00000016527, EPlOGLG00000040997, ORGLA10G0000500, ORGLA06G0165400, ORGLA02G0224200, EPlOGLG00000014756, ORGLA07G0097600,
EPlOGLG00000019918, ORGLA07G0035100, ORGLA01G0051400, ORGLA08G0001900, EPlOGLG00000007936, ORGLA01G0234100, ORGLA07G0200600, ORGLA12G0027100, ORGLA04G0153000, ORGLA11G0032600, ORGLA02G0021100, EPlOGLG00000033887, ORGLA06G0200600, EPlOGLG00000031450, EPlOGLG00000004434, EPlOGLG00000020284, EPlOGLG00000028370, ORGLA02G0074600, ORGLA02G0027800, ORGLA07G0029900, EPlOGLG00000030943, EPlOGLG00000032654, ORGLA05G0047800, ORGLA03G0417200, ORGLA08G0120900,
ORGLA12G0116100, ORGLA03G0325800, ORGLA02G0084900, ORGLA01G0099000, ORGLA07G0264800, ORGLA01G0101700, ORGLA07G0248000, ORGLA01G0328500, ORGLA05G0236300, ORGLA10G0009900, ORGLA06G0220500, ORGLA03G0175300, ORGLA04G0140700, ORGLA10G0139200, ORGLA10G0125100, EPlOGLG00000025374, ORGLA03G0057200, ORGLA03G0294500, ORGLA07G0009700, ORGLA01G0351100, EPlOGLG00000010643, ORGLA06G0027600, ORGLA01G0232000, ORGLA11G0116000, ORGLA07G0247700,
ORGLA10G0132000, EPlOGLG00000030956, ORGLA10G0054900, ORGLA07G0121400, EPlOGLG00000035867, ORGLA09G0008700, ORGLA09G0180000, EPlOGLG00000025995, ORGLA01G0287600, ORGLA07G0116300, ORGLA03G0177900, EPlOGLG00000027302, EPlOGLG00000011762, ORGLA03G0189900, EPlOGLG00000034274, ORGLA02G0347600, EPlOGLG00000026823, ORGLA07G0256900, ORGLA07G0183900, ORGLA11G0161400, ORGLA12G0186800, ORGLA04G0231700, EPlOGLG00000024654, ORGLA02G0218700, ORGLA08G0183500,
ORGLA06G0074000, ORGLA02G0309900, ORGLA05G0218300, ORGLA09G0028900, ORGLA07G0008600, ORGLA09G0102500, ORGLA07G0046300, ORGLA05G0055500, ORGLA01G0101400, ORGLA07G0079900, ORGLA08G0046700, ORGLA03G0043600, ORGLA09G0078000, ORGLA01G0371900, ORGLA05G0082400, ORGLA01G0160500, ORGLA02G0140100, EPlOGLG00000024288, ORGLA02G0200000, ORGLA01G0156400, ORGLA06G0196500, EPlOGLG00000019848, ORGLA02G0194900, ORGLA03G0230200, ORGLA06G0131900,
EPlOGLG00000010122, ORGLA01G0304800, ORGLA05G0134200, ORGLA03G0169600, ORGLA09G0008900, ORGLA04G0144500, ORGLA06G0219500, ORGLA01G0069800, EPlOGLG00000033936, ORGLA06G0109300, ORGLA07G0052700, ORGLA04G0231800, ORGLA11G0149900, EPlOGLG00000033541, ORGLA01G0115000, ORGLA07G0080100, ORGLA09G0110000, EPlOGLG00000032740, ORGLA04G0135800, EPlOGLG00000032211, ORGLA07G0184100, ORGLA08G0194000, EPlOGLG00000033661, ORGLA01G0053000, ORGLA05G0066200,
ORGLA08G0158600, ORGLA07G0182100, ORGLA04G0098200, ORGLA06G0210300, ORGLA01G0329200, ORGLA06G0015200, ORGLA07G0268800, ORGLA08G0192100, ORGLA01G0351300, ORGLA02G0269400, ORGLA01G0182100, ORGLA03G0277000, ORGLA04G0038400, ORGLA02G0274100, ORGLA08G0125600, ORGLA01G0204100, ORGLA02G0151800, ORGLA06G0102200, ORGLA06G0099400, ORGLA04G0162600, ORGLA05G0013300, ORGLA06G0016300, EPlOGLG00000031689, EPlOGLG00000018546, ORGLA11G0080600,
ORGLA02G0147600, ORGLA10G0067600, EPlOGLG00000025990, ORGLA05G0198600, ORGLA02G0315800, ORGLA10G0010500, EPlOGLG00000036320, ORGLA02G0210600, ORGLA06G0089800, EPlOGLG00000022951, ORGLA07G0154900, ORGLA04G0094700, EPlOGLG00000019252, EPlOGLG00000016543, ORGLA03G0025300, EPlOGLG00000033870, ORGLA05G0135300, ORGLA04G0064500, ORGLA06G0068700, ORGLA01G0152900, ORGLA03G0282100, ORGLA08G0007400, ORGLA07G0075600, ORGLA03G0146400, EPlOGLG00000003948,
ORGLA05G0025400, ORGLA03G0281200, ORGLA02G0063800, ORGLA05G0048200, ORGLA07G0155900, EPlOGLG00000028722, ORGLA10G0002000, EPlOGLG00000020496, ORGLA02G0165500, ORGLA02G0266600, EPlOGLG00000006932, ORGLA05G0133200, EPlOGLG00000019797, ORGLA04G0129900, ORGLA11G0213400, EPlOGLG00000005893, ORGLA01G0186900, EPlOGLG00000036324, ORGLA12G0175100, ORGLA04G0147200, ORGLA08G0190600, EPlOGLG00000038675, ORGLA05G0243600, ORGLA07G0262000, EPlOGLG00000030068,
ORGLA11G0011700, ORGLA03G0137300, ORGLA07G0150100, ORGLA02G0048500, ORGLA03G0247900, ORGLA01G0138000, ORGLA05G0211700, ORGLA08G0135900, EPlOGLG00000002308, EPlOGLG00000040941, ORGLA06G0109100, ORGLA02G0292700, EPlOGLG00000032764, EPlOGLG00000011875, ORGLA01G0136100, EPlOGLG00000016214, ORGLA06G0160300, ORGLA04G0115600, EPlOGLG00000019615, EPlOGLG00000004765, EPlOGLG00000009604, ORGLA02G0284200, ORGLA06G0109800, EPlOGLG00000027009, EPlOGLG00000013133,
ORGLA06G0025800, ORGLA06G0028900, ORGLA03G0254500, EPlOGLG00000031703, ORGLA01G0386200, ORGLA10G0028300, EPlOGLG00000031685, ORGLA07G0137100, EPlOGLG00000023669, ORGLA04G0150300, ORGLA05G0132000, ORGLA01G0248600, EPlOGLG00000034171, ORGLA12G0018700, ORGLA06G0072700, ORGLA11G0166800, ORGLA05G0099300, ORGLA09G0000800, ORGLA05G0141600, ORGLA01G0098800, ORGLA07G0000300, ORGLA05G0191800, EPlOGLG00000014954, ORGLA04G0268700, ORGLA11G0095400,
EPlOGLG00000010915, ORGLA01G0051900, EPlOGLG00000034221, EPlOGLG00000036359, ORGLA04G0011200, ORGLA04G0186400, ORGLA02G0177800, EPlOGLG00000007770, ORGLA02G0189800, ORGLA05G0037200, ORGLA10G0046900, ORGLA11G0150900, EPlOGLG00000022934, ORGLA09G0152300, EPlOGLG00000028873, ORGLA03G0335400, ORGLA08G0033100, ORGLA02G0257900, ORGLA12G0098600, ORGLA03G0159300, EPlOGLG00000030454, ORGLA03G0225600, ORGLA02G0228900, ORGLA01G0033500, EPlOGLG00000018602,
EPlOGLG00000024705, ORGLA08G0030300, ORGLA08G0129400, ORGLA01G0126400, EPlOGLG00000005885, EPlOGLG00000006532, ORGLA03G0151100, ORGLA09G0147900, EPlOGLG00000020959, ORGLA07G0139700, ORGLA11G0019100, EPlOGLG00000037693, ORGLA02G0090600, ORGLA07G0181800, ORGLA10G0101400, EPlOGLG00000040332, ORGLA03G0040100, ORGLA11G0062500, ORGLA04G0110900, ORGLA05G0139000, ORGLA12G0006100, EPlOGLG00000006534, ORGLA01G0279100, ORGLA02G0342000, ORGLA07G0166200,
ORGLA06G0018300, EPlOGLG00000041100, EPlOGLG00000001837, ORGLA06G0289200, ORGLA05G0164500, ORGLA02G0007000, ORGLA07G0245200, ORGLA04G0099300, ORGLA08G0077700, ORGLA05G0048800, ORGLA06G0095900, ORGLA02G0060900, ORGLA08G0113500, ORGLA02G0314500, ORGLA05G0058100, ORGLA12G0061000, ORGLA09G0040300, EPlOGLG00000032409, ORGLA02G0259900, ORGLA02G0068900, EPlOGLG00000013801, EPlOGLG00000034141, ORGLA08G0180800, EPlOGLG00000008903, ORGLA04G0104500,
ORGLA03G0174600, EPlOGLG00000009007, ORGLA10G0147000, EPlOGLG00000035575, ORGLA12G0198400, ORGLA10G0141600, ORGLA04G0090800, ORGLA04G0085500, ORGLA09G0097400, ORGLA05G0035600, ORGLA06G0222100, ORGLA08G0050300, ORGLA07G0261500, ORGLA08G0138400, ORGLA03G0249800, ORGLA03G0024500, ORGLA07G0245600, ORGLA07G0088300, ORGLA07G0079400, ORGLA11G0022700, EPlOGLG00000010735, ORGLA05G0207400, ORGLA12G0056000, ORGLA07G0051600, ORGLA08G0233700,
EPlOGLG00000002177, ORGLA07G0030900, ORGLA09G0128500, ORGLA10G0103600, EPlOGLG00000031446, ORGLA12G0091000, ORGLA01G0347700, EPlOGLG00000012105, ORGLA05G0217700, ORGLA04G0212000, ORGLA08G0062000, ORGLA08G0218100, ORGLA05G0184400, ORGLA03G0242100, ORGLA09G0067100, ORGLA11G0087600, ORGLA03G0003900, ORGLA05G0098600, ORGLA11G0204900, ORGLA05G0211300, EPlOGLG00000029389, ORGLA03G0314400, EPlOGLG00000003868, ORGLA09G0025100, EPlOGLG00000033468,
ORGLA05G0098800, ORGLA03G0411800, EPlOGLG00000014442, EPlOGLG00000040954, EPlOGLG00000015367, ORGLA03G0008500, EPlOGLG00000018481, ORGLA03G0079000, ORGLA09G0039800, ORGLA08G0232800, ORGLA03G0186100, EPlOGLG00000025887, ORGLA02G0007200, ORGLA05G0034400, EPlOGLG00000020518, EPlOGLG00000015448, ORGLA01G0393200, EPlOGLG00000018119, ORGLA02G0286600, ORGLA05G0058200, EPlOGLG00000011332, EPlOGLG00000013945, ORGLA06G0058400, EPlOGLG00000019833, ORGLA07G0042700,
EPlOGLG00000025457, ORGLA08G0230800, ORGLA07G0122900, ORGLA07G0109800, EPlOGLG00000011883, EPlOGLG00000001596, ORGLA07G0193300, EPlOGLG00000018316, ORGLA03G0027400, ORGLA03G0053100, EPlOGLG00000029763, ORGLA03G0278300, ORGLA07G0192100, ORGLA07G0019700, EPlOGLG00000017622, ORGLA04G0130000, ORGLA03G0324400, ORGLA11G0041900, ORGLA01G0057800, ORGLA03G0235900, ORGLA02G0071700, ORGLA01G0185500, ORGLA08G0079500, ORGLA09G0038100, EPlOGLG00000029425,
ORGLA07G0015200, EPlOGLG00000017123, ORGLA04G0090300, ORGLA09G0139700, ORGLA10G0055800, ORGLA02G0050200, EPlOGLG00000025942, ORGLA03G0148500, EPlOGLG00000005604, ORGLA02G0308500, ORGLA12G0058800, EPlOGLG00000034310, ORGLA07G0028300, EPlOGLG00000028443, ORGLA07G0052400, ORGLA02G0000700, ORGLA12G0074500, ORGLA01G0157900, EPlOGLG00000024858, ORGLA11G0029500, ORGLA08G0044500, ORGLA01G0053900, ORGLA02G0041100, ORGLA03G0076600, ORGLA01G0298800,
EPlOGLG00000008576, EPlOGLG00000003844, ORGLA12G0149700, ORGLA03G0177500, ORGLA02G0197500, ORGLA08G0191400, EPlOGLG00000032490, ORGLA08G0107900, ORGLA02G0209000, EPlOGLG00000020192, EPlOGLG00000039713, ORGLA07G0239000, ORGLA12G0131700, ORGLA04G0261900, ORGLA01G0070500, ORGLA01G0344100, ORGLA07G0199800, ORGLA04G0229000, ORGLA06G0032700, ORGLA04G0225000, EPlOGLG00000011073, ORGLA01G0359800, ORGLA05G0176300, ORGLA05G0226400, ORGLA05G0226100,
EPlOGLG00000008063, ORGLA03G0266700, ORGLA09G0129800, ORGLA09G0144600, ORGLA01G0025100, EPlOGLG00000015400, ORGLA07G0016900, EPlOGLG00000018743, ORGLA04G0039900, EPlOGLG00000020125, ORGLA01G0125500, ORGLA05G0049800, ORGLA07G0220100, ORGLA02G0073500, ORGLA03G0140400, EPlOGLG00000032161, ORGLA02G0194200, ORGLA01G0164100, EPlOGLG00000019968, ORGLA06G0252400, ORGLA10G0062100, ORGLA10G0025600, EPlOGLG00000005464, ORGLA07G0167500, ORGLA12G0134300,
EPlOGLG00000019959, ORGLA10G0014300, ORGLA03G0047000, ORGLA02G0139600, ORGLA04G0247600, ORGLA01G0080300, ORGLA04G0091800, ORGLA09G0101300, ORGLA09G0135400, EPlOGLG00000020235, ORGLA03G0240200, ORGLA02G0172800, ORGLA08G0059200, ORGLA04G0201300, ORGLA01G0005500, ORGLA07G0216400, EPlOGLG00000018480, ORGLA03G0054100, EPlOGLG00000040576, ORGLA01G0294100, ORGLA12G0031800, ORGLA08G0040800, ORGLA07G0062500, ORGLA01G0144000, ORGLA07G0041300,
ORGLA06G0017100, ORGLA04G0219300, ORGLA12G0060400, EPlOGLG00000020051, ORGLA05G0015500, ORGLA12G0029500, EPlOGLG00000032549, ORGLA12G0171900, ORGLA06G0191600, ORGLA03G0288500, ORGLA05G0007500, ORGLA05G0027500, ORGLA12G0165600, ORGLA02G0100000, ORGLA02G0110900, ORGLA06G0187800, ORGLA04G0122800, ORGLA11G0152600, ORGLA01G0042000, ORGLA12G0078600, ORGLA01G0178400, ORGLA09G0119800, ORGLA10G0011000, ORGLA03G0177200, ORGLA01G0003000,
ORGLA01G0068000, ORGLA04G0240400, ORGLA07G0244900, EPlOGLG00000018793, EPlOGLG00000006885, ORGLA07G0029700, ORGLA10G0024500, EPlOGLG00000005651, ORGLA01G0345900, ORGLA08G0226400, ORGLA10G0095900, ORGLA03G0189300, ORGLA10G0077300, ORGLA09G0160200, ORGLA04G0232400, EPlOGLG00000032459, ORGLA08G0216800, ORGLA04G0151100, ORGLA05G0181100, EPlOGLG00000030223, ORGLA08G0030400, ORGLA05G0147200, ORGLA09G0104800, ORGLA11G0213700, ORGLA05G0212500,
ORGLA01G0340300, ORGLA11G0055300, EPlOGLG00000001787, ORGLA03G0035700, ORGLA06G0276400, ORGLA01G0176200, ORGLA01G0404400, ORGLA01G0042200, ORGLA04G0243200, ORGLA02G0232100, ORGLA02G0219800, EPlOGLG00000039978, ORGLA06G0255200, ORGLA09G0176800, ORGLA05G0244300, EPlOGLG00000001886, ORGLA02G0237400, ORGLA02G0206000, EPlOGLG00000040061, ORGLA03G0212600, ORGLA04G0184600, ORGLA09G0158600, ORGLA09G0030300, ORGLA01G0335400, ORGLA08G0041400,
ORGLA12G0130800, ORGLA04G0167500, ORGLA05G0058000, EPlOGLG00000027150, ORGLA03G0295100, EPlOGLG00000032093, ORGLA01G0213800, ORGLA01G0388600, ORGLA01G0385500, ORGLA08G0200700, ORGLA06G0023100, EPlOGLG00000039595, ORGLA07G0110700, EPlOGLG00000038030, EPlOGLG00000016567, ORGLA07G0192400, ORGLA09G0067800, ORGLA12G0150500, ORGLA11G0055200, ORGLA01G0282600, ORGLA10G0134300, ORGLA02G0328300, ORGLA06G0016800, ORGLA10G0090300, ORGLA11G0082100,
ORGLA01G0183900, EPlOGLG00000024253, ORGLA05G0140100, ORGLA01G0263000, ORGLA04G0249800, ORGLA03G0019100, ORGLA03G0137800, ORGLA02G0168800, ORGLA01G0255400, EPlOGLG00000028694, ORGLA02G0212000, ORGLA04G0133100, ORGLA06G0221500, ORGLA09G0011100, ORGLA06G0005200, EPlOGLG00000033932, ORGLA11G0063200, ORGLA06G0277200, EPlOGLG00000032717, ORGLA06G0069600, ORGLA03G0085100, ORGLA07G0086900, EPlOGLG00000041122, ORGLA03G0015200, ORGLA06G0209000,
ORGLA02G0222200, ORGLA07G0012700, ORGLA10G0097900, EPlOGLG00000009942, ORGLA10G0161700, ORGLA03G0359600, ORGLA04G0192100, EPlOGLG00000012381, ORGLA06G0024600, ORGLA01G0272400, ORGLA02G0310500, ORGLA03G0228000, EPlOGLG00000019901, EPlOGLG00000033719, ORGLA12G0197200, ORGLA10G0059800, EPlOGLG00000010792, ORGLA11G0116800, EPlOGLG00000026948, ORGLA11G0126500, EPlOGLG00000033869, ORGLA02G0003500, ORGLA03G0088300, EPlOGLG00000032458, ORGLA12G0179800,
ORGLA02G0325100, ORGLA09G0121000, ORGLA05G0206700, ORGLA07G0063400, ORGLA01G0240100, EPlOGLG00000035921, ORGLA02G0356000, ORGLA11G0109900, ORGLA01G0183100, EPlOGLG00000034561, ORGLA03G0328700, EPlOGLG00000016388, ORGLA04G0182100, ORGLA04G0053900, EPlOGLG00000008085, ORGLA09G0016600, ORGLA12G0035700, EPlOGLG00000033690, EPlOGLG00000012257, ORGLA01G0380000, ORGLA04G0202200, ORGLA07G0190000, EPlOGLG00000031481, ORGLA01G0241300, EPlOGLG00000024801,
ORGLA02G0175000, ORGLA02G0223900, ORGLA02G0211000, ORGLA01G0060200, ORGLA01G0320500, ORGLA04G0120400, ORGLA06G0120300, EPlOGLG00000017262, ORGLA05G0070800, ORGLA06G0088000, EPlOGLG00000034398, EPlOGLG00000025955, EPlOGLG00000034918, ORGLA03G0140200, ORGLA10G0005500, ORGLA05G0168300, ORGLA04G0147700, ORGLA01G0075300, ORGLA01G0392900, ORGLA05G0194700, ORGLA08G0005900, ORGLA06G0093600, ORGLA12G0014800, EPlOGLG00000030620, ORGLA04G0017100,
ORGLA07G0140500, ORGLA01G0153700, ORGLA02G0323900, ORGLA01G0395700, ORGLA02G0155100, EPlOGLG00000033156, EPlOGLG00000026806, ORGLA07G0225400, ORGLA01G0032900, ORGLA02G0114300, ORGLA06G0035500, EPlOGLG00000021039, ORGLA05G0147600, EPlOGLG00000026318, ORGLA06G0247800, ORGLA01G0198300, EPlOGLG00000005676, ORGLA02G0007600, ORGLA08G0012400, ORGLA10G0138200, ORGLA07G0131700, EPlOGLG00000038654, ORGLA03G0309700, ORGLA09G0039200, ORGLA09G0154100,
ORGLA03G0313300, ORGLA07G0034800, ORGLA04G0268900, ORGLA07G0217400, EPlOGLG00000019852, ORGLA12G0036800, EPlOGLG00000041063, ORGLA08G0184100, ORGLA09G0065000, ORGLA01G0071300, ORGLA01G0156300, EPlOGLG00000028891, ORGLA03G0037600, ORGLA03G0143700, ORGLA10G0115500, EPlOGLG00000039624, ORGLA06G0140900, ORGLA02G0060200, ORGLA12G0157000, ORGLA04G0246600, ORGLA02G0219700, EPlOGLG00000032609, ORGLA06G0187700, ORGLA05G0118200, ORGLA01G0337800,
ORGLA04G0091600, ORGLA06G0009000, ORGLA02G0205200, EPlOGLG00000031709, ORGLA05G0115300, ORGLA06G0223900, ORGLA11G0052400, EPlOGLG00000032292, ORGLA12G0161300, ORGLA01G0227200, ORGLA03G0037900, EPlOGLG00000032343, ORGLA10G0082500, ORGLA11G0118000, ORGLA03G0268500, ORGLA11G0220300, ORGLA01G0144400, ORGLA08G0030700, ORGLA04G0187900, EPlOGLG00000001541, ORGLA10G0046400, EPlOGLG00000012207, ORGLA03G0116100, ORGLA01G0241400, ORGLA04G0208600,
EPlOGLG00000020036, EPlOGLG00000032477, ORGLA05G0168800, ORGLA06G0202300, EPlOGLG00000030083, ORGLA06G0288400, ORGLA06G0067800, ORGLA04G0249500, ORGLA07G0064800, ORGLA07G0153900, EPlOGLG00000039646, ORGLA03G0405400, ORGLA01G0233200, ORGLA05G0172600, EPlOGLG00000005766, ORGLA10G0143900, ORGLA03G0171700, ORGLA05G0100900, ORGLA04G0207700, ORGLA01G0120600, ORGLA04G0100700, ORGLA04G0119100, ORGLA04G0015600, ORGLA08G0168100, EPlOGLG00000032406,
ORGLA07G0232800, ORGLA01G0361000, ORGLA07G0183000, ORGLA04G0259900, ORGLA03G0162500, ORGLA05G0241900, ORGLA01G0166700, EPlOGLG00000029438, ORGLA06G0277300, ORGLA05G0193300, EPlOGLG00000000790, ORGLA05G0049200, EPlOGLG00000038962, ORGLA06G0021000, ORGLA10G0124100, ORGLA05G0037000, ORGLA11G0202900, EPlOGLG00000035844, ORGLA04G0081400, ORGLA12G0118700, ORGLA07G0144600, ORGLA11G0062300, ORGLA01G0243400, ORGLA02G0138400, ORGLA09G0070800,
ORGLA04G0147400, EPlOGLG00000001897, ORGLA07G0222400, ORGLA12G0049700, ORGLA01G0255100, ORGLA02G0337900, EPlOGLG00000034872, ORGLA11G0069700, ORGLA03G0072900, ORGLA07G0219200, ORGLA02G0032600, EPlOGLG00000002600, ORGLA08G0176500, ORGLA03G0318800, EPlOGLG00000037923, ORGLA08G0189900, ORGLA04G0121000, EPlOGLG00000002526, EPlOGLG00000019875, ORGLA03G0279500, ORGLA05G0009900, EPlOGLG00000018495, ORGLA06G0272500, EPlOGLG00000035845, EPlOGLG00000004131,
ORGLA03G0057400, EPlOGLG00000018623, ORGLA03G0038500, ORGLA07G0059700, ORGLA06G0110600, ORGLA09G0128900, ORGLA02G0069900, EPlOGLG00000003860, EPlOGLG00000019880, ORGLA05G0107100, ORGLA01G0042500, ORGLA01G0346300, ORGLA03G0202000, ORGLA08G0122500, EPlOGLG00000022016, ORGLA08G0137400, ORGLA05G0064700, EPlOGLG00000010791, ORGLA06G0083200, ORGLA02G0313500, ORGLA09G0113200, ORGLA01G0241600, ORGLA12G0113900, ORGLA03G0026700, EPlOGLG00000015139,
ORGLA05G0223300, EPlOGLG00000027384, EPlOGLG00000024840, ORGLA11G0012300, EPlOGLG00000009486, ORGLA03G0340600, EPlOGLG00000032524, ORGLA02G0026500, ORGLA05G0052100, ORGLA12G0113600, EPlOGLG00000038645, EPlOGLG00000010187, EPlOGLG00000004350, ORGLA07G0204400, ORGLA06G0096600, ORGLA02G0008100, ORGLA06G0063000, ORGLA01G0384800, ORGLA12G0143200, ORGLA01G0250500, ORGLA01G0316200, ORGLA01G0201800, EPlOGLG00000031483, ORGLA04G0010500, EPlOGLG00000003974,
ORGLA12G0072000, ORGLA02G0321600, EPlOGLG00000024208, ORGLA09G0150900, EPlOGLG00000018593, ORGLA02G0016300, EPlOGLG00000002310, EPlOGLG00000018153, ORGLA02G0206200, ORGLA01G0113700, ORGLA02G0000300, ORGLA12G0161800, ORGLA02G0032200, ORGLA05G0161400, EPlOGLG00000028953, EPlOGLG00000015662, ORGLA01G0249000, ORGLA04G0223800, ORGLA03G0110000, ORGLA01G0231200, ORGLA04G0145800, ORGLA07G0139300, EPlOGLG00000039828, ORGLA04G0043600, ORGLA01G0407900,
ORGLA06G0295100, ORGLA11G0161600, ORGLA01G0378300, ORGLA02G0242900, EPlOGLG00000035615, EPlOGLG00000018597, ORGLA03G0074400, ORGLA03G0401700, ORGLA12G0138300, ORGLA11G0178100, EPlOGLG00000034371, ORGLA08G0145800, ORGLA11G0014300, ORGLA11G0154000, ORGLA12G0125400, ORGLA05G0138000, ORGLA06G0265600, ORGLA10G0067000, EPlOGLG00000032666, ORGLA03G0166100, ORGLA03G0128500, ORGLA10G0136300, ORGLA03G0232300, EPlOGLG00000032441, ORGLA11G0153900,
EPlOGLG00000039566, ORGLA04G0015400, ORGLA08G0039900, ORGLA06G0117100, EPlOGLG00000021549, ORGLA12G0170800, ORGLA04G0239900, ORGLA06G0167200, ORGLA01G0025000, ORGLA06G0151800, ORGLA03G0160600, ORGLA01G0357000, ORGLA07G0075300, ORGLA07G0002600, ORGLA02G0073400, ORGLA10G0046700, ORGLA01G0054500, ORGLA03G0309300, ORGLA08G0057300, ORGLA06G0174300, ORGLA01G0229400, ORGLA02G0059700, ORGLA05G0213400, ORGLA03G0024200, ORGLA12G0197800,
ORGLA01G0021000, ORGLA03G0145500, ORGLA04G0131000, ORGLA07G0207800, ORGLA07G0015000, ORGLA05G0013200, ORGLA01G0094000, EPlOGLG00000008870, ORGLA02G0112100, ORGLA01G0335500, ORGLA03G0187000, ORGLA12G0199000, ORGLA07G0119000, EPlOGLG00000014514, EPlOGLG00000029193, ORGLA07G0182000, ORGLA05G0011800, ORGLA06G0277800, ORGLA08G0041100, ORGLA03G0068500, EPlOGLG00000031866, EPlOGLG00000001505, ORGLA03G0274900, EPlOGLG00000020287, ORGLA10G0076700,
ORGLA04G0254000, EPlOGLG00000032415, ORGLA04G0223300, ORGLA04G0158800, ORGLA02G0182400, ORGLA10G0071600, EPlOGLG00000040821, ORGLA02G0137100, ORGLA06G0016900, ORGLA11G0013100, ORGLA01G0406600, ORGLA08G0000400, EPlOGLG00000005420, ORGLA07G0105800, ORGLA03G0175100, EPlOGLG00000029580, ORGLA02G0103400, ORGLA02G0148300, ORGLA12G0168900, ORGLA07G0024800, ORGLA02G0087300, ORGLA03G0098600, ORGLA06G0122100, ORGLA03G0206000, EPlOGLG00000029188,
ORGLA02G0023700, EPlOGLG00000010097, ORGLA11G0128600, ORGLA10G0072500, EPlOGLG00000013882, EPlOGLG00000020115, ORGLA04G0095100, ORGLA03G0224100, EPlOGLG00000026500, ORGLA10G0130100, EPlOGLG00000002620, ORGLA12G0158800, ORGLA12G0076600, ORGLA01G0233300, ORGLA03G0219500, ORGLA05G0124000, ORGLA12G0179700, ORGLA11G0003800, ORGLA02G0252100, ORGLA03G0093900, ORGLA01G0401600, ORGLA04G0245000, ORGLA05G0121700, EPlOGLG00000029856, ORGLA04G0151600,
EPlOGLG00000037374, EPlOGLG00000021788, ORGLA05G0217500, ORGLA01G0011500, ORGLA12G0030100, ORGLA10G0107800, EPlOGLG00000015168, EPlOGLG00000029974, ORGLA03G0348900, ORGLA06G0158500, ORGLA02G0061400, ORGLA04G0211400, EPlOGLG00000010498, ORGLA03G0386700, ORGLA06G0022400, ORGLA01G0040200, ORGLA12G0063100, EPlOGLG00000019042, EPlOGLG00000024355, ORGLA01G0114000, ORGLA02G0225100, EPlOGLG00000029624, ORGLA01G0026800, ORGLA12G0018300, ORGLA04G0150700,
ORGLA08G0004500, EPlOGLG00000031006, EPlOGLG00000032324, ORGLA04G0207800, ORGLA08G0025800, ORGLA11G0061300, ORGLA01G0092500, ORGLA05G0126700, ORGLA07G0143000, ORGLA09G0023000, ORGLA03G0300000, ORGLA02G0184100, ORGLA01G0010500, ORGLA01G0040600, ORGLA07G0154300, ORGLA07G0042800, ORGLA03G0302900, ORGLA12G0201800, EPlOGLG00000003914, ORGLA01G0215900, ORGLA10G0126200, EPlOGLG00000035884, ORGLA12G0189600, ORGLA07G0117600, ORGLA02G0108300,
ORGLA12G0004300, ORGLA04G0182200, ORGLA10G0125300, ORGLA07G0221000, EPlOGLG00000027929, EPlOGLG00000030050, ORGLA03G0049300, ORGLA04G0216300, ORGLA02G0182600, ORGLA07G0143400, EPlOGLG00000032721, EPlOGLG00000035925, ORGLA01G0046800, ORGLA03G0268300, EPlOGLG00000004011, EPlOGLG00000018477, ORGLA03G0346300, ORGLA10G0088800, ORGLA12G0202200, ORGLA11G0106900, EPlOGLG00000016151, ORGLA10G0112200, ORGLA04G0243900, ORGLA01G0223900, EPlOGLG00000001244,
ORGLA02G0221700, ORGLA04G0057300, ORGLA02G0030900, ORGLA06G0103600, EPlOGLG00000032197, ORGLA11G0087200, EPlOGLG00000025070, ORGLA09G0094800, ORGLA08G0236500, ORGLA01G0063100, EPlOGLG00000024283, EPlOGLG00000036915, ORGLA12G0173900, ORGLA01G0126800, ORGLA11G0208800, ORGLA05G0135400, EPlOGLG00000034286, ORGLA04G0004800, ORGLA01G0204200, EPlOGLG00000038972, ORGLA07G0214500, ORGLA04G0192800, ORGLA02G0014500, ORGLA01G0064700, EPlOGLG00000001216,
ORGLA07G0184800, ORGLA05G0214600, ORGLA02G0031200, ORGLA02G0145500, ORGLA12G0054000, ORGLA06G0111900, EPlOGLG00000032626, ORGLA04G0081300, ORGLA06G0081800, EPlOGLG00000015910, ORGLA05G0054900, EPlOGLG00000002373, ORGLA01G0188100, ORGLA01G0326300, ORGLA12G0016600, ORGLA11G0122000, ORGLA04G0102300, ORGLA10G0112400, EPlOGLG00000016177, EPlOGLG00000000720, ORGLA08G0186400, EPlOGLG00000029977, ORGLA05G0072000, EPlOGLG00000010509, ORGLA09G0070300,
EPlOGLG00000031839, EPlOGLG00000035838, ORGLA07G0258300, EPlOGLG00000007605, ORGLA07G0251700, ORGLA01G0142800, ORGLA04G0089200, ORGLA06G0037100, ORGLA03G0276100, ORGLA01G0328400, EPlOGLG00000032644, EPlOGLG00000003127, ORGLA05G0141800, EPlOGLG00000004171, ORGLA01G0283700, ORGLA12G0157900, ORGLA08G0224200, EPlOGLG00000038818, EPlOGLG00000035254, EPlOGLG00000029429, EPlOGLG00000025392, ORGLA06G0233000, ORGLA10G0026000, ORGLA08G0095000, EPlOGLG00000007845,
ORGLA11G0051600, ORGLA02G0052100, EPlOGLG00000014972, ORGLA01G0322600, EPlOGLG00000004008, ORGLA12G0022300, EPlOGLG00000025597, ORGLA06G0073900, ORGLA08G0159800, ORGLA05G0161300, ORGLA10G0133400, EPlOGLG00000031715, ORGLA02G0026100, EPlOGLG00000026943, EPlOGLG00000025136, ORGLA03G0070400, ORGLA07G0170300, ORGLA07G0181200, ORGLA03G0174400, ORGLA11G0199900, ORGLA06G0075200, ORGLA11G0170800, ORGLA02G0286200, ORGLA11G0069500, ORGLA07G0095700,
EPlOGLG00000001259, ORGLA08G0232500, ORGLA10G0143700, ORGLA03G0066100, ORGLA03G0068000, ORGLA01G0179800, EPlOGLG00000034498, ORGLA03G0101900, ORGLA02G0115400, ORGLA02G0068700, ORGLA03G0329300, ORGLA09G0093200, ORGLA05G0007000, EPlOGLG00000003551, ORGLA02G0179800, EPlOGLG00000002520, EPlOGLG00000016939, ORGLA07G0131500, ORGLA02G0222900, ORGLA11G0215400, EPlOGLG00000035203, ORGLA08G0017100, ORGLA09G0014500, EPlOGLG00000015190, ORGLA11G0114300,
ORGLA08G0079100, ORGLA03G0281800, ORGLA03G0102400, EPlOGLG00000018294, ORGLA10G0020200, ORGLA11G0116300, ORGLA06G0072300, ORGLA11G0130600, ORGLA04G0087200, ORGLA12G0085000, ORGLA07G0092400, ORGLA08G0178100, EPlOGLG00000034158, EPlOGLG00000032427, EPlOGLG00000026311, ORGLA06G0168600, ORGLA09G0180800, ORGLA05G0229500, ORGLA02G0031300, EPlOGLG00000036408, ORGLA03G0411600, EPlOGLG00000035176, ORGLA12G0100800, EPlOGLG00000032576, ORGLA01G0243900
